Lipid IV(A) biosynthesis in Brucella grignonensis

Class: Glycolipid biosynthesis. Proteins placed by automatic annotation (unreviewed entries).

Sub-pathway: lipid IV(A) from (3R)-3-hydroxytetradecanoyl-[acyl-carrier-protein] and UDP-N-acetyl-alpha-D-glucosamine
Step 2 of 6: UDP-3-O-acyl-N-acetylglucosamine deacetylase (EC 3.5.1.108). Genes: lpxC (CEV33_0459, A0A256FFK8)
  a UDP-3-O-[(3R)-3-hydroxyacyl]-N-acetyl-alpha-D-glucosamine + H2O = a UDP-3-O-[(3R)-3-hydroxyacyl]-alpha-D-glucosamine + acetate [RHEA:67816]
Step 6 of 6: tetraacyldisaccharide 4'-kinase (EC 2.7.1.130). Genes: lpxK (CEV33_3411, A0A256EZD1)
  a lipid A disaccharide + ATP = a lipid IVA + ADP + H(+) [RHEA:67840]
